A KEGG organism pathway
Organism: Zobellia laminariae (Prokaryotes > Bacteria > Bacteroidota > Zobellia)
Projected from a reference pathway through KEGG orthologs, so not all of it need apply to this organism.
Only part of this genome's gene assignments is listed here.

Reactions
beta-D-Glucuronoside => D-Glucuronate. H2O + beta-D-Glucuronoside <=> D-Glucuronate + Alcohol (R01478, EC 3.2.1.31). Catalysed by beta-glucuronidase: Q5W13_13130.
D-Xylulose <=> D-Xylulose 5-phosphate. ATP + D-Xylulose <=> ADP + D-Xylulose 5-phosphate (R01639, EC 2.7.1.17). Catalysed by xylulokinase: Q5W13_16125.
D-Glucuronate <=> D-Fructuronate (R01482, EC 5.3.1.12). Catalysed by glucuronate isomerase: uxaC (Q5W13_07780).
D-Mannonate <=> 2-Dehydro-3-deoxy-D-gluconate. D-Mannonate <=> 2-Dehydro-3-deoxy-D-gluconate + H2O (R05606, EC 4.2.1.8). Catalysed by mannonate dehydratase: uxuA (Q5W13_15435).
D-Galacturonate <=> D-Tagaturonate (R01983, EC 5.3.1.12). Catalysed by glucuronate isomerase: uxaC.
D-Tagaturonate => D-Altronate. D-Altronate + NAD+ <=> D-Tagaturonate + NADH + H+ (R02555, EC 1.1.1.58). Catalysed by tagaturonate reductase: Q5W13_17800.
L-Xylulose <=> L-Lyxose (R01906, EC 5.3.1.-). Catalysed by L-rhamnose isomerase / sugar isomerase: Q5W13_15855.
2,5-Dioxopentanoate => 2-Oxoglutarate. 2,5-Dioxopentanoate + NADP+ + H2O <=> 2-Oxoglutarate + NADPH + H+ (R00264, EC 1.2.1.26). Catalysed by 2,5-dioxopentanoate dehydrogenase: Q5W13_18805.
D-Xylose <=> D-Xylulose (R01432, EC 5.3.1.5). Catalysed by xylose isomerase: xylA (Q5W13_16130).
Links 2-Dehydro-3-deoxy-L-galactonate and (4S)-4,6-Dihydroxy-2,5-dioxohexanoate. 2-Dehydro-3-deoxy-L-galactonate + NAD+ <=> (4S)-4,6-Dihydroxy-2,5-dioxohexanoate + NADH + H+ (R11035, EC 1.1.1.389). Catalysed by 2-dehydro-3-deoxy-L-galactonate 5-dehydrogenase: Q5W13_17920.
5-Dehydro-4-deoxy-D-glucuronate <=> (4S)-4,6-Dihydroxy-2,5-dioxohexanoate (R04383, EC 5.3.1.17). Catalysed by 4-deoxy-L-threo-5-hexosulose-uronate ketol-isomerase: kduI (Q5W13_00945), kduI (Q5W13_23295).
4-Deoxy-L-threo-hex-4-enopyranuronate <=> 5-Dehydro-4-deoxy-D-glucuronate (R13196, EC 4.2.99.25). Catalysed by unsaturated pyranuronate lyase: Q5W13_12305, Q5W13_13055, Q5W13_20740.
2-Dehydro-3-deoxy-D-gluconate <=> (4S)-4,6-Dihydroxy-2,5-dioxohexanoate. 2-Dehydro-3-deoxy-D-gluconate + NAD+ <=> (4S)-4,6-Dihydroxy-2,5-dioxohexanoate + NADH + H+ (R01542, EC 1.1.1.127). Catalysed by 2-dehydro-3-deoxy-D-gluconate 5-dehydrogenase: Q5W13_17925.
D-Ribulose 5-phosphate <=> D-Xylulose 5-phosphate (R01529, EC 5.1.3.1). Catalysed by ribulose-phosphate 3-epimerase: rpe (Q5W13_03715).
D-Ribulose <=> D-Ribulose 5-phosphate. ATP + D-Ribulose <=> ADP + D-Ribulose 5-phosphate (R01526, EC 2.7.1.16). Catalysed by L-ribulokinase: Q5W13_09920.
L-Arabinose <=> L-Ribulose (R01761, EC 5.3.1.4). Catalysed by L-arabinose isomerase: araA (Q5W13_09935).
L-Ribulose <=> L-Ribulose 5-phosphate. ATP + L-Ribulose <=> ADP + L-Ribulose 5-phosphate (R02439, EC 2.7.1.16). Catalysed by L-ribulokinase: Q5W13_09920.
L-Ribulose 5-phosphate <=> D-Xylulose 5-phosphate (R05850, EC 5.1.3.4). Catalysed by L-ribulose-5-phosphate 4-epimerase: Q5W13_09925.

Name of this pathway: Pentose and glucuronate interconversions - Zobellia laminariae
KEGG pathway zla00040
Class: Metabolism > Carbohydrate metabolism
